Tetrahydrobiopterin biosynthesis in Rhinopithecus roxellana

Class: Cofactor biosynthesis. Proteins placed by automatic annotation (unreviewed entries).

Sub-pathway: tetrahydrobiopterin from 7,8-dihydroneopterin triphosphate
Step 1 of 3: 6-pyruvoyltetrahydropterin synthase (EC 4.2.3.12). Genes: PTS (A0A2K6PRC8)
  7,8-dihydroneopterin 3'-triphosphate = 6-pyruvoyl-5,6,7,8-tetrahydropterin + triphosphate + H(+) [RHEA:22048]

Not placed at a step:
Other members. Genes: PTS (A0A2K6PRD2)
